Pyruvate fermentation to lactate in Caenorhabditis nigoni

Class: Fermentation. Proteins placed by automatic annotation (unreviewed entries).

Sub-pathway: (S)-lactate from pyruvate
Step 1 of 1: L-lactate dehydrogenase (EC 1.1.1.27). Genes: Cni-ldh-1 (B9Z55_005615, A0A2G5V1N4)
  (S)-lactate + NAD(+) = pyruvate + NADH + H(+) [RHEA:23444]
